Polypeptide chain elongation in Prosthecobacter dejongeii

Class: Protein biosynthesis. Proteins placed by automatic annotation (unreviewed entries).

Other members. Genes: efp (HNQ64_004736, A0A7W7YQS8)
